A KEGG organism pathway
Organism: Campylobacter cuniculorum (Prokaryotes > Bacteria > Campylobacterota > Campylobacter)
Projected from a reference pathway through KEGG orthologs, so not all of it need apply to this organism.

Genes
- CCUN_1290: membrane bound O-acyl transferase, MBOAT family [K19294]
- cysE (CCUN_0905): serine O-acetyltransferase [K00640; EC 2.3.1.30]

The pathway described above: Exopolysaccharide biosynthesis - Campylobacter cuniculorum
KEGG pathway ccun00543
Class: Metabolism > Glycan biosynthesis and metabolism
